# Degradation of flavonoids - Roseburia intestinalis XB6B4
KEGG pathway rix00946
Organism: Roseburia intestinalis XB6B4 (Prokaryotes > Bacteria > Clostridia > Roseburia)
The steps and any description are KEGG's general ones. This genome's genes are matched to them by orthology.
Class: Metabolism > Biosynthesis of other secondary metabolites

Flavonoids are polyphenolic compounds with the C6-C3-C6 skeleton structure. Natural flavonoids, including their O-glycoside and C-glycoside forms, are synthesized as plant secondary metabolites and thus ubiquitously found in foods of plant origin. Because of the potential health benefits of dietary flavonoids, there has been much interest in characterizing the involvement of gut microbiome and identifying key metabolites and their interactions. For example, equol metabolized from soy products is known to have estrogenic activity.

## Reactions
- Daidzin => Daidzein. Daidzin + H2O <=> Daidzein + beta-D-Glucose (R13051, EC 3.2.1.21). Catalysed by beta-glucosidase: RO1_03390, RO1_03610, RO1_07030, RO1_07090, RO1_07100, RO1_10350, RO1_19090, RO1_24560, RO1_26300, RO1_35910, RO1_35980, RO1_36000, RO1_36010, RO1_41100, RO1_41110, RO1_41410; beta-glucosidase: RO1_18130.
- Genistin => Genistein. Genistin + H2O <=> Genistein + beta-D-Glucose (R13052, EC 3.2.1.21). Catalysed by beta-glucosidase: RO1_03390, RO1_03610, RO1_07030, RO1_07090, RO1_07100, RO1_10350, RO1_19090, RO1_24560, RO1_26300, RO1_35910, RO1_35980, RO1_36000, RO1_36010, RO1_41100, RO1_41110, RO1_41410; beta-glucosidase: RO1_18130.
- Rutin => Isoquercitrin. Rutin + H2O <=> Isoquercitrin + beta-L-Rhamnose (R13063, EC 3.2.1.40). Catalysed by alpha-L-rhamnosidase: RO1_07080, RO1_35930, RO1_35950.
- Isoquercitrin => Quercetin. Isoquercitrin + H2O <=> Quercetin + beta-D-Glucose (R13065, EC 3.2.1.21). Catalysed by beta-glucosidase: RO1_03390, RO1_03610, RO1_07030, RO1_07090, RO1_07100, RO1_10350, RO1_19090, RO1_24560, RO1_26300, RO1_35910, RO1_35980, RO1_36000, RO1_36010, RO1_41100, RO1_41110, RO1_41410; beta-glucosidase: RO1_18130.
- Naringin => Naringenin 7-O-beta-D-glucoside. Naringin + H2O <=> Naringenin 7-O-beta-D-glucoside + beta-L-Rhamnose (R13064, EC 3.2.1.40). Catalysed by alpha-L-rhamnosidase: RO1_07080, RO1_35930, RO1_35950.
- Naringenin 7-O-beta-D-glucoside => Naringenin. Naringenin 7-O-beta-D-glucoside + H2O <=> Naringenin + beta-D-Glucose (R13081, EC 3.2.1.21). Catalysed by beta-glucosidase: RO1_03390, RO1_03610, RO1_07030, RO1_07090, RO1_07100, RO1_10350, RO1_19090, RO1_24560, RO1_26300, RO1_35910, RO1_35980, RO1_36000, RO1_36010, RO1_41100, RO1_41110, RO1_41410; beta-glucosidase: RO1_18130.
